One subsystem of EMBL GEMs Sphingomonas changbaiensis NBRC 104936, a genome-scale metabolic model of Sphingomonas changbaiensis NBRC 104936: 14 reactions and 1 gene.
The model file names no subsystems; reactions are grouped by the subsystem or pathway that their identifiers have in BiGG, VMH, KEGG or MetaCyc, so a group may be only a fragment of its pathway.

reaction | equation | compartment | EC | gene rule | PMID
DPHAPC100 | CoA + C10:0-Medium-chain length Polyhydroxyalkanoate. -> (R)-Hydroxydecanoyl-CoA + Medium-chain length Polyhydroxyalkanoate growing. | cytosol | - | - | -
PHAPC100 | (R)-Hydroxydecanoyl-CoA + Medium-chain length Polyhydroxyalkanoate growing. -> CoA + C10:0-Medium-chain length Polyhydroxyalkanoate. | cytosol | - | WP_046348604.1 | -
PHAPC120 | (R)-3-Hydroxydodecanoyl-CoA + Medium-chain length Polyhydroxyalkanoate growing. -> CoA + C12:0-Medium-chain length Polyhydroxyalkanoate. | cytosol | - | WP_046348604.1 | -
DPHAPC120 | CoA + C12:0-Medium-chain length Polyhydroxyalkanoate. -> (R)-3-Hydroxydodecanoyl-CoA + Medium-chain length Polyhydroxyalkanoate growing. | cytosol | - | - | -
PHAPC121 | (R)-Hydroxydodecanoyl-5-en-CoA + Medium-chain length Polyhydroxyalkanoate growing. -> CoA + C12:1-Medium-chain length Polyhydroxyalkanoate. | cytosol | - | WP_046348604.1 | -
DPHAPC121 | CoA + C12:1-Medium-chain length Polyhydroxyalkanoate. -> (R)-Hydroxydodecanoyl-5-en-CoA + Medium-chain length Polyhydroxyalkanoate growing. | cytosol | - | - | -
PHAPC140 | (R)-3-hydroxytetradecanoyl-coa + Medium-chain length Polyhydroxyalkanoate growing. -> CoA + C14:0-Medium-chain length Polyhydroxyalkanoate. | cytosol | - | WP_046348604.1 | -
DPHAPC140 | CoA + C14:0-Medium-chain length Polyhydroxyalkanoate. -> (R)-3-hydroxytetradecanoyl-coa + Medium-chain length Polyhydroxyalkanoate growing. | cytosol | - | - | -
PHAPC141 | (R)-3-hydroxy-cis-myristol-7-eoyl-CoA + Medium-chain length Polyhydroxyalkanoate growing. -> CoA + C14:1-Medium-chain length Polyhydroxyalkanoate. | cytosol | - | WP_046348604.1 | -
DPHAPC141 | CoA + C14:1-Medium-chain length Polyhydroxyalkanoate. -> (R)-3-hydroxy-cis-myristol-7-eoyl-CoA + Medium-chain length Polyhydroxyalkanoate growing. | cytosol | - | - | -
PHAPC60 | (R)-Hydroxyhexanoyl-CoA + Medium-chain length Polyhydroxyalkanoate growing. -> CoA + C6:0-Medium-chain length Polyhydroxyalkanoate | cytosol | - | WP_046348604.1 | -
DPHAPC60 | CoA + C6:0-Medium-chain length Polyhydroxyalkanoate -> (R)-Hydroxyhexanoyl-CoA + Medium-chain length Polyhydroxyalkanoate growing. | cytosol | - | - | -
PHAPC80 | (R)-Hydroxyoctanoyl-CoA + Medium-chain length Polyhydroxyalkanoate growing. -> CoA + C8:0-Medium-chain length Polyhydroxyalkanoate. | cytosol | - | WP_046348604.1 | -
DPHAPC80 | CoA + C8:0-Medium-chain length Polyhydroxyalkanoate. -> (R)-Hydroxyoctanoyl-CoA + Medium-chain length Polyhydroxyalkanoate growing. | cytosol | - | - | -

Subsystem: PHAs Metabolism